Carbon fixation pathways in prokaryotes - Helicobacter mastomyrinus
KEGG pathway hmy00720
Organism: Helicobacter mastomyrinus (Prokaryotes > Bacteria > Campylobacterota > Helicobacter)
The steps and any description are KEGG's general ones. This genome's genes are matched to them by orthology.
Only part of this genome's gene assignments is listed here.
Class: Metabolism > Energy metabolism

Reactions
- Acetyl-CoA => Malonyl-CoA. ATP + Acetyl-CoA + HCO3- <=> ADP + Orthophosphate + Malonyl-CoA (R00742, EC 6.4.1.2). Catalysed by acetyl-CoA carboxylase carboxyl transferase subunit beta: accD (V3I05_04355); acetyl-CoA carboxylase biotin carboxyl carrier protein: accB (V3I05_08930).
- Acetyl-CoA => Pyruvate. 2 Reduced ferredoxin + Acetyl-CoA + CO2 + 2 H+ <=> 2 Oxidized ferredoxin + Pyruvate + CoA (R01196, EC 1.2.7.1). Catalysed by pyruvate ferredoxin oxidoreductase gamma subunit: V3I05_02710.
- Phosphoenolpyruvate => Oxaloacetate. Orthophosphate + Oxaloacetate <=> H2O + Phosphoenolpyruvate + CO2 (R00345, EC 4.1.1.31). Catalysed by phosphoenolpyruvate carboxylase: V3I05_05040.
- Pyruvate => Oxaloacetate. ATP + Pyruvate + HCO3- <=> ADP + Orthophosphate + Oxaloacetate (R00344, EC 6.4.1.1). Catalysed by pyruvate carboxylase subunit A: V3I05_00495; pyruvate carboxylase subunit B: oadA (V3I05_10445).
- Isocitrate => cis-Aconitate. Isocitrate <=> cis-Aconitate + H2O (R01900, EC 4.2.1.3). Catalysed by aconitate hydratase 2 / 2-methylisocitrate dehydratase: acnB (V3I05_00565).
- cis-Aconitate => Citrate. Citrate <=> cis-Aconitate + H2O (R01325, EC 4.2.1.3). Catalysed by aconitate hydratase 2 / 2-methylisocitrate dehydratase: acnB.
- 10-Formyltetrahydrofolate => 5,10-Methenyltetrahydrofolate. 5,10-Methenyltetrahydrofolate + H2O <=> 10-Formyltetrahydrofolate + H+ (R01655, EC 3.5.4.9). Catalysed by methylenetetrahydrofolate dehydrogenase (NADP+) / methenyltetrahydrofolate cyclohydrolase: folD (V3I05_09065).
- 5,10-Methenyltetrahydrofolate => 5,10-Methylenetetrahydrofolate. 5,10-Methylenetetrahydrofolate + NADP+ <=> 5,10-Methenyltetrahydrofolate + NADPH (R01220, EC 1.5.1.5). Catalysed by methylenetetrahydrofolate dehydrogenase (NADP+) / methenyltetrahydrofolate cyclohydrolase: folD.
- Acetyl-CoA <=> Acetyl phosphate. Acetyl-CoA + Orthophosphate <=> CoA + Acetyl phosphate (R00230, EC 2.3.1.8). Catalysed by phosphate acetyltransferase: pta (V3I05_04395).

Modules complete in this genome
- Phosphate acetyltransferase-acetate kinase pathway, acetyl-CoA => acetate (M00579)
